# Lysine biosynthesis - Limnobacter profundi
KEGG pathway limn00300
Organism: Limnobacter profundi (Prokaryotes > Bacteria > Betaproteobacteria > Limnobacter)
Projected from a reference pathway through KEGG orthologs, so not all of it need apply to this organism.
Class: Metabolism > Amino acid metabolism

[Lysine biosynthesis, succinyl-DAP pathway, aspartate => lysine (module M00016, partly present)]
(1) L-Aspartate => 4-Phospho-L-aspartate. ATP + L-Aspartate <=> ADP + 4-Phospho-L-aspartate (R00480, EC 2.7.2.4). Catalysed by aspartate kinase: HKT17_06970.
(2) 4-Phospho-L-aspartate => L-Aspartate 4-semialdehyde. L-Aspartate 4-semialdehyde + Orthophosphate + NADP+ <=> 4-Phospho-L-aspartate + NADPH + H+ (R02291, EC 1.2.1.11). Catalysed by aspartate-semialdehyde dehydrogenase: asd (HKT17_06915).
(3) L-Aspartate 4-semialdehyde => (2S,4S)-4-Hydroxy-2,3,4,5-tetrahydrodipicolinate. L-Aspartate 4-semialdehyde + Pyruvate <=> (2S,4S)-4-Hydroxy-2,3,4,5-tetrahydrodipicolinate + H2O (R10147, EC 4.3.3.7). Catalysed by 4-hydroxy-tetrahydrodipicolinate synthase: HKT17_06005.
(4) (2S,4S)-4-Hydroxy-2,3,4,5-tetrahydrodipicolinate => 2,3,4,5-Tetrahydrodipicolinate. 2,3,4,5-Tetrahydrodipicolinate + NAD+ + H2O <=> (2S,4S)-4-Hydroxy-2,3,4,5-tetrahydrodipicolinate + NADH + H+ (R04198, EC 1.17.1.8). Catalysed by 4-hydroxy-tetrahydrodipicolinate reductase: dapB (HKT17_09420). Alternatively: 2,3,4,5-Tetrahydrodipicolinate + NADP+ + H2O <=> (2S,4S)-4-Hydroxy-2,3,4,5-tetrahydrodipicolinate + NADPH + H+ (R04199, EC 1.17.1.8). Catalysed by 4-hydroxy-tetrahydrodipicolinate reductase: dapB.
(5) 2,3,4,5-Tetrahydrodipicolinate => N-Succinyl-2-L-amino-6-oxoheptanedioate. Succinyl-CoA + 2,3,4,5-Tetrahydrodipicolinate + H2O <=> CoA + N-Succinyl-2-L-amino-6-oxoheptanedioate (R04365, EC 2.3.1.117). Catalysed by 2,3,4,5-tetrahydropyridine-2,6-dicarboxylate N-succinyltransferase: dapD (HKT17_07905).
(6) N-Succinyl-2-L-amino-6-oxoheptanedioate <=> N-Succinyl-LL-2,6-diaminoheptanedioate. N-Succinyl-LL-2,6-diaminoheptanedioate + 2-Oxoglutarate <=> N-Succinyl-2-L-amino-6-oxoheptanedioate + L-Glutamate (R04475, EC 2.6.1.17). Catalysed by acetylornithine/N-succinyldiaminopimelate aminotransferase: HKT17_11390; N-succinyldiaminopimelate aminotransferase: HKT17_07900.
(7) N-Succinyl-LL-2,6-diaminoheptanedioate => LL-2,6-Diaminoheptanedioate. Reaction R02734. No gene is listed for this step.
(8) LL-2,6-Diaminoheptanedioate <=> meso-2,6-Diaminoheptanedioate (R02735, EC 5.1.1.7). Catalysed by diaminopimelate epimerase: dapF (HKT17_11340).
(9) meso-2,6-Diaminoheptanedioate => L-Lysine. meso-2,6-Diaminoheptanedioate <=> L-Lysine + CO2 (R00451, EC 4.1.1.20). Catalysed by diaminopimelate decarboxylase: lysA (HKT17_01990).

[Further reactions]
- meso-2,6-Diaminoheptanedioate => UDP-N-acetylmuramoyl-L-alanyl-gamma-D-glutamyl-meso-2,6-diaminopimelate. ATP + UDP-N-acetylmuramoyl-L-alanyl-D-glutamate + meso-2,6-Diaminoheptanedioate <=> ADP + Orthophosphate + UDP-N-acetylmuramoyl-L-alanyl-gamma-D-glutamyl-meso-2,6-diaminopimelate (R02788, EC 6.3.2.13). Catalysed by UDP-N-acetylmuramoyl-L-alanyl-D-glutamate--2,6-diaminopimelate ligase: HKT17_12975.
- UDP-N-acetylmuramoyl-L-alanyl-gamma-D-glutamyl-meso-2,6-diaminopimelate => UDP-N-acetylmuramoyl-L-alanyl-D-glutamyl-6-carboxy-L-lysyl-D-alanyl-D-alanine. ATP + UDP-N-acetylmuramoyl-L-alanyl-gamma-D-glutamyl-meso-2,6-diaminopimelate + D-Alanyl-D-alanine <=> ADP + Orthophosphate + UDP-N-acetylmuramoyl-L-alanyl-D-glutamyl-6-carboxy-L-lysyl-D-alanyl-D-alanine (R04617, EC 6.3.2.10). Catalysed by UDP-N-acetylmuramoyl-tripeptide--D-alanyl-D-alanine ligase: murF (HKT17_12970).
- L-Homoserine <=> L-Aspartate 4-semialdehyde. L-Homoserine + NAD+ <=> L-Aspartate 4-semialdehyde + NADH + H+ (R01773, EC 1.1.1.3). Catalysed by homoserine dehydrogenase: HKT17_06270.
- L-Homoserine <=> L-Aspartate 4-semialdehyde. L-Homoserine + NADP+ <=> L-Aspartate 4-semialdehyde + NADPH + H+ (R01775, EC 1.1.1.3). Catalysed by homoserine dehydrogenase: HKT17_06270.
